Nucleotides and nucleic acids in Pseudodesulfovibrio piezophilus C1TLV30 type strain C1TLV30
Subsystem of EMBL GEMs Pseudodesulfovibrio piezophilus C1TLV30 type strain C1TLV30, a genome-scale metabolic model of Pseudodesulfovibrio piezophilus C1TLV30 type strain C1TLV30. It holds 3 reactions and 1 gene.
The model file names no subsystems; reactions are grouped by the subsystem or pathway that their identifiers have in BiGG, VMH, KEGG or MetaCyc, so a group may be only a fragment of its pathway.

- ATP + Deoxycytidine => ADP + DCMP + H+ in the cytosol. Deoxycytidine kinase (EC 2.7.1.145, 2.7.1.213, 2.7.1.74), no gene assigned.
- ATP + 2-(Formamido)-N1-(5-phospho-D-ribosyl)acetamidine => ADP + 5-amino-1-(5-phospho-D-ribosyl)imidazole + H+ + Phosphate in the cytosol. Phosphoribosylaminoimidazole synthetase (EC 6.3.3.1), encoded by WP_015414849.1.
- 2 H2O + O2 + Urate => Allantoin + CO2 + Hydrogen peroxide in the cytosol. Uricase (EC 1.7.3.3), no gene assigned.